3-phenylpropanoate degradation in Mycobacterium nebraskense

Class: Aromatic compound metabolism. Proteins placed by automatic annotation (unreviewed entries).

Member: 3-carboxyethylcatechol 2,3-dioxygenase (EC 1.13.11.16). Genes: mhpB (AWC17_21310, A0A1X1YPK4)
  3-(2,3-dihydroxyphenyl)propanoate + O2 = (2Z,4E)-2-hydroxy-6-oxonona-2,4-dienedioate + H(+) [RHEA:23840]
  (2E)-3-(2,3-dihydroxyphenyl)prop-2-enoate + O2 = (2Z,4E,7E)-2-hydroxy-6-oxonona-2,4,7-trienedioate + H(+) [RHEA:25054]
Member: 3-(3-hydroxy-phenyl)propanoic acid hydroxylase (EC 1.14.13.127). Genes: mhpA (AWC17_21315, A0A0F5NHM3)
  (2E)-3-(3-hydroxyphenyl)prop-2-enoate + NADH + O2 + H(+) = (2E)-3-(2,3-dihydroxyphenyl)prop-2-enoate + NAD(+) + H2O [RHEA:27846]
  3-(3-hydroxyphenyl)propanoate + NADH + O2 + H(+) = 3-(2,3-dihydroxyphenyl)propanoate + NAD(+) + H2O [RHEA:24785]
